Organism: Homo sapiens

Components:
ANKS6 (Ankyrin repeat and SAM domain-containing protein 6, UniProt Q68DC2)
ANKS3 (Ankyrin repeat and SAM domain-containing protein 3, UniProt Q6ZW76)
NEK7 (Serine/threonine-protein kinase Nek7, UniProt Q8TDX7)
NEK6 (Serine/threonine-protein kinase Nek6, UniProt Q9HC98)
ZNF214 (Zinc finger protein 214, UniProt Q9UL59)

hu.MAP: huMAP3_05079.1
Evidence: machine learning method evidence used in automatic assertion (ECO:0008004)

Complex: Predicted complex ANKS3-ANKS6-NEK6-NEK7 and others
Complex Portal accession: CPX-23860